Organism: Shewanella psychrophila. Proteins placed by automatic annotation (unreviewed entries).

Sub-pathway: betaine aldehyde from choline (cytochrome c reductase route)
Step 1 of 1: choline dehydrogenase (EC 1.1.99.1). Genes: Sps_03537 (A0A1S6HT26)
  choline + A = betaine aldehyde + AH2 [RHEA:17433]

Not placed at a step:
Other members. Genes: betI (Sps_03535, A0A1S6HT35)

Pathway: betaine biosynthesis via choline pathway (amine and polyamine biosynthesis) in Shewanella psychrophila.
